# beta-Lactam resistance - Acidothermus cellulolyticus
KEGG pathway ace01501
Organism: Acidothermus cellulolyticus (Prokaryotes > Bacteria > Actinomycetota > Acidothermus)
Derived from the reference map by orthology, which does not show that the pathway is active here.
Class: Human Diseases > Drug resistance: antimicrobial

Interactions and regulation (reference wiring, genes placed by orthology)
Key: -> activation, -| inhibition, => induced expression, =| repressed expression, --- binding, -+- dissociation, ..> indirect effect, -/- lost interaction, ... state change.
beta-Lactam antibiotics -| Acel_0751 [mrdA]; Acel_1004 [ftsI]

Genes
Acel_0128: glycoside hydrolase, family 3 domain protein [K01207; EC 3.2.1.52]
Acel_0751: Peptidoglycan glycosyltransferase [K05515; EC 3.4.16.4]
Acel_1004: peptidoglycan synthetase FtsI [K03587; EC 3.4.16.4]
